D-galactose degradation I (Leloir pathway)

Organism: Zea mays Oh7B
Source: MaizeGDB_E2P2_Oh7B E2P2 pathway table (computationally predicted pathway/genome database)

Identifier: PWY-6317
Synonyms: Leloir pathway
Pathway class: Galactose Degradation
Linked pathways: β-D-galactopyranose -> lactose degradation III; α-D-glucopyranose 1-phosphate -> glucose and glucose-1-phosphate degradation; D-glucopyranose 6-phosphate -> glycolysis I (from glucose 6-phosphate)
Evidence in the reference record: experimental

Summary (from the reference record of this pathway):
Summary from MetaCyc: The enzymes of the Leloir pathway (here named galactose degradation I (Leloir pathway)) catalyze the conversion of D-galactose to the more metabolically versatile D-glucopyranose 6-phosphate. This pathway is required since galactose itself cannot be used for glycolysis directly. In most organisms five enzymes are required to catalyze this conversion: a galactose-1-epimerase, a galactokinase, a galactose-1-phosphate uridylyltransferase, a UDP-glucose 4-epimerase, and a β-phosphoglucomutase. Galactose-1-epimerase participates by producing the galactokinase substrate α-D-galactose from its β-anomer [PMID 8647345]. The only product of this pathway is β-D-glucose 6-phosphate. The other product, UDP-α-D-glucose, is consumed by galactose-1-phosphate uridylyltransferase, forming a cycle. The cycle requires an initial amount of UDP-α-D-glucose, which is produced by EC 2.7.7.9, UTP—glucose-1-phosphate uridylyltransferase. The only difference between this pathway and the one described in D-galactose degradation V (Leloir pathway) is at the end of the pathway. Here α-D-glucose 1-phosphate first mutarotates spontaneously to form β-D-glucose 1-phosphate, which is converted to β-D-glucose 6-phosphate by EC 5.4.2.6, β-phosphoglucomutase. In D-galactose degradation V (Leloir pathway) α-D-glucose 1-phosphate is converted directly to D-glucopyranose 6-phosphate by the action of EC 5.4.2.2, phosphoglucomutase (α-D-glucose-1,6-bisphosphate-dependent) or EC 5.4.2.5, phosphoglucomutase (glucose-cofactor).

Reaction steps:
1. UDP-α-D-galactose <=> UDP-α-D-glucose (EC 5.1.3.2; UDPGLUCEPIM-RXN)
   enzyme: UDP-glucose 4-epimerase, encoded by Zm00038ab017540, Zm00038ab044030, Zm00038ab100500, Zm00038ab316920, Zm00038ab326900
   follows step 4
2. β-D-galactopyranose => α-D-galactopyranose (EC 5.1.3.3; ALDOSE1EPIM-RXN)
   enzyme: aldose 1-epimerase, encoded by Zm00038ab019120, Zm00038ab066060, Zm00038ab082690, Zm00038ab082700, Zm00038ab082720, Zm00038ab223870, Zm00038ab249670, Zm00038ab434670
3. α-D-galactopyranose + ATP => H+ + α-D-galactose 1-phosphate + ADP (EC 2.7.1.6; GALACTOKIN-RXN)
   enzyme: galactokinase, encoded by Zm00038ab065160
4. UDP-α-D-glucose + α-D-galactose 1-phosphate => UDP-α-D-galactose + α-D-glucopyranose 1-phosphate (EC 2.7.7.12; GALACTURIDYLYLTRANS-RXN)
   no enzyme is linked to this step in the database
   follows step 1
5. α-D-glucopyranose 1-phosphate <=> D-glucopyranose 6-phosphate (EC 5.4.2.2; PHOSPHOGLUCMUT-RXN)
   enzyme: phosphoglucomutase (alpha-D-glucose-1,6-bisphosphate-dependent), encoded by Zm00038ab056650, Zm00038ab163050, Zm00038ab220090, Zm00038ab246350, Zm00038ab272140, Zm00038ab272150, Zm00038ab281050, Zm00038ab313240, Zm00038ab316010, Zm00038ab374530, Zm00038ab446970

Genes (25): Zm00038ab017540, Zm00038ab044030, Zm00038ab100500, Zm00038ab316920, Zm00038ab326900, Zm00038ab019120, Zm00038ab066060, Zm00038ab082690, Zm00038ab082700, Zm00038ab082720, Zm00038ab223870, Zm00038ab249670, Zm00038ab434670, Zm00038ab065160, Zm00038ab056650, Zm00038ab163050, Zm00038ab220090, Zm00038ab246350, Zm00038ab272140, Zm00038ab272150, Zm00038ab281050, Zm00038ab313240, Zm00038ab316010, Zm00038ab374530, Zm00038ab446970
